Glycine, serine, alanine, and threonine metabolism in Tsukamurella paurometabola DSM 20162
Subsystem of EMBL GEMs Tsukamurella paurometabola DSM 20162, a genome-scale metabolic model of Tsukamurella paurometabola DSM 20162. It holds 3 reactions and 2 genes.
The model file names no subsystems; reactions are grouped by the subsystem or pathway that their identifiers have in BiGG, VMH, KEGG or MetaCyc, so a group may be only a fragment of its pathway.

1. HSDx, EC 1.1.1.3
   L-Homoserine + NAD+ <=> L-Aspartate 4-semialdehyde + H+ + NADH  (cytosol)
   Genes: WP_013125899.1

2. L-allo-Threonine Aldolase, EC 4.1.2.5
   L-Allo-threonine => Acetaldehyde + Glycine  (cytosol)
   Genes: WP_013125595.1

3. Threonine aldolase, EC 4.1.2.5
   L-Threonine => Acetaldehyde + Glycine  (cytosol)
   Genes: WP_013125595.1